Organism: Cucumis melo

Inferred computationally, by protein orthology, from the curated rice pathway; names of forms and residue numbers follow that pathway's proteins.

Steps:

Reaction 1: glutathione synthetase
Inputs: gGluCys + ATP + Gly
Outputs: GSH + Pi + ADP
Takes place in: cytosol
Enzyme or catalyst: LOC103492200, glutathione synthase activity (EC 6.3.2.3)
Where:
  gGluCys = L-gamma-glutamyl-L-cysteinate(1-)
  Gly = glycine zwitterion
  GSH = glutathionate(1-)

Genes (1): LOC103492200

Name of the pathway: Glutathione biosynthesis
Plant Reactome R-CML-1119483

Part of: Cofactor biosyntheses